Organism: Rhodosalinus sediminis. Proteins placed by automatic annotation (unreviewed entries).

Other members. Genes: puuE (DRV84_04830, A0A3D9BX50)

Pathway: urate degradation (purine metabolism) in Rhodosalinus sediminis.
